Organism: Microvirga tunisiensis. Proteins placed by automatic annotation (unreviewed entries).

Sub-pathway: 3,4-dihydroxybenzoate from 3-dehydroquinate
Step 2 of 2: 3-dehydroshikimate dehydratase (EC 4.2.1.118). Genes: FS320_16015 (A0A5N7MJ07)
  3-dehydroshikimate = 3,4-dihydroxybenzoate + H2O [RHEA:24848]

Pathway: 3,4-dihydroxybenzoate biosynthesis (aromatic compound metabolism) in Microvirga tunisiensis.
